# Amino acid metabolism > biosynthesis > glutamate family > glutamate-derived amino acids > ornithine > N-acetylglutamate-5-phosphate reductase

Organism: Actinidia chinensis
Source: MapMan bin assignment (PLAZA 5.0)

Genes assigned to this bin (3):
- Actinidia17845
- Actinidia17880
- Actinidia17846

Identifier: 4.1.1.1.1.3
Parent bin: Amino acid metabolism > biosynthesis > glutamate family > glutamate-derived amino acids > ornithine
